A KEGG organism pathway
Organism: Neisseria macacae (Prokaryotes > Bacteria > Betaproteobacteria > Neisseria)
Derived from the reference map by orthology, which does not show that the pathway is active here.
Only part of this genome's gene assignments is listed here.

## Reaction sequence 1
1. Sedoheptulose 7-phosphate <=> D-glycero-beta-D-manno-Heptose 7-phosphate (R05645, EC 5.3.1.28). Catalysed by D-sedoheptulose 7-phosphate isomerase: MON40_01250.
2. D-glycero-beta-D-manno-Heptose 7-phosphate => D-glycero-beta-D-manno-Heptose 1,7-bisphosphate. ATP + D-glycero-beta-D-manno-Heptose 7-phosphate <=> ADP + D-glycero-beta-D-manno-Heptose 1,7-bisphosphate (R05646, EC 2.7.1.167). Catalysed by D-glycero-beta-D-manno-heptose-7-phosphate kinase: hldA (MON40_10130).
3. D-glycero-beta-D-manno-Heptose 1,7-bisphosphate => D-glycero-beta-D-manno-Heptose 1-phosphate. D-glycero-beta-D-manno-Heptose 1,7-bisphosphate + H2O <=> D-glycero-beta-D-manno-Heptose 1-phosphate + Orthophosphate (R05647, EC 3.1.3.82). Catalysed by D-glycero-D-manno-heptose 1,7-bisphosphate phosphatase: gmhB (MON40_10890).
4. D-glycero-beta-D-manno-Heptose 1-phosphate => ADP-D-glycero-beta-D-manno-heptose. ATP + D-glycero-beta-D-manno-Heptose 1-phosphate <=> Diphosphate + ADP-D-glycero-beta-D-manno-heptose (R05644, EC 2.7.7.70). Catalysed by D-glycero-beta-D-manno-heptose 1-phosphate adenylyltransferase: rfaE2 (MON40_11075).
5. ADP-D-glycero-beta-D-manno-heptose <=> ADP-L-glycero-beta-D-manno-heptose (R05176, EC 5.1.3.20). Catalysed by ADP-L-glycero-D-manno-heptose 6-epimerase: rfaD (MON40_10135).

## Reaction sequence 2
1. D-Ribulose 5-phosphate <=> D-Arabinose 5-phosphate. D-Arabinose 5-phosphate <=> D-Ribulose 5-phosphate (R01530, EC 5.3.1.13). Catalysed by arabinose-5-phosphate isomerase: MON40_02575.
2. D-Arabinose 5-phosphate => 3-Deoxy-D-manno-octulosonate 8-phosphate. 3-Deoxy-D-manno-octulosonate 8-phosphate + Orthophosphate <=> Phosphoenolpyruvate + D-Arabinose 5-phosphate + H2O (R03254, EC 2.5.1.55). Catalysed by 2-dehydro-3-deoxyphosphooctonate aldolase (KDO 8-P synthase): kdsA (MON40_07735).
3. 3-Deoxy-D-manno-octulosonate 8-phosphate => 3-Deoxy-D-manno-octulosonate. 3-Deoxy-D-manno-octulosonate 8-phosphate + H2O <=> 3-Deoxy-D-manno-octulosonate + Orthophosphate (R03350, EC 3.1.3.45). Catalysed by 3-deoxy-D-manno-octulosonate 8-phosphate phosphatase (KDO 8-P phosphatase): MON40_02580.
4. 3-Deoxy-D-manno-octulosonate => CMP-3-deoxy-D-manno-octulosonate. CTP + 3-Deoxy-D-manno-octulosonate <=> Diphosphate + CMP-3-deoxy-D-manno-octulosonate (R03351, EC 2.7.7.38). Catalysed by 3-deoxy-manno-octulosonate cytidylyltransferase (CMP-KDO synthetase): kdsB (MON40_10110).

## Reaction sequence 3
1. D-Glucose 1-phosphate => dTDP-glucose. dTTP + D-Glucose 1-phosphate <=> Diphosphate + dTDP-glucose (R02328, EC 2.7.7.24). Catalysed by glucose-1-phosphate thymidylyltransferase: rfbA (MON40_09765).
2. dTDP-glucose => dTDP-4-oxo-6-deoxy-D-glucose. dTDP-glucose <=> dTDP-4-oxo-6-deoxy-D-glucose + H2O (R06513, EC 4.2.1.46). Catalysed by dTDP-glucose 4,6-dehydratase: rffG (MON40_09755).
3. dTDP-4-oxo-6-deoxy-D-glucose <=> dTDP-4-dehydro-beta-L-rhamnose (R06514, EC 5.1.3.13). Catalysed by dTDP-4-dehydrorhamnose 3,5-epimerase: rfbC (MON40_09770).
4. dTDP-4-dehydro-beta-L-rhamnose => dTDP-L-rhamnose. dTDP-L-rhamnose + NADP+ <=> dTDP-4-dehydro-beta-L-rhamnose + NADPH + H+ (R02777, EC 1.1.1.133). Catalysed by dTDP-4-dehydrorhamnose reductase: rfbD (MON40_09830).

## Reaction sequence 4 (genes listed for only part of it)
1. Sedoheptulose 7-phosphate <=> D-glycero-alpha-D-manno-Heptose 7-phosphate (R09769, EC 5.3.1.28). Catalysed by D-sedoheptulose 7-phosphate isomerase: MON40_01250.
2. D-glycero-alpha-D-manno-Heptose 7-phosphate => D-glycero-alpha-D-manno-Heptose 1,7-bisphosphate. Reaction R09770.
3. D-glycero-alpha-D-manno-Heptose 1,7-bisphosphate => D-glycero-alpha-D-manno-Heptose 1-phosphate. D-glycero-alpha-D-manno-Heptose 1,7-bisphosphate + H2O <=> D-glycero-alpha-D-manno-Heptose 1-phosphate + Orthophosphate (R09771, EC 3.1.3.83). Catalysed by D-glycero-D-manno-heptose 1,7-bisphosphate phosphatase: gmhB.
4. D-glycero-alpha-D-manno-Heptose 1-phosphate => GDP-D-glycero-alpha-D-manno-heptose. Reaction R09772.

## Further reactions
UDP-N-acetyl-alpha-D-glucosamine => UDP-2-acetamido-4-dehydro-2,6-dideoxyglucose. UDP-N-acetyl-alpha-D-glucosamine <=> UDP-2-acetamido-4-dehydro-2,6-dideoxyglucose + H2O (R10266, EC 4.2.1.135). Catalysed by UDP-N-acetylglucosamine 4,6-dehydratase: MON40_11945.
CDP-4-dehydro-6-deoxy-D-glucose => CDP-4-dehydro-3,6-dideoxy-D-glucose. CDP-4-dehydro-3,6-dideoxy-D-glucose + NAD+ + H2O <=> CDP-4-dehydro-6-deoxy-D-glucose + NADH + H+ (R03391, EC 1.17.1.1). Catalysed by CDP-4-dehydro-6-deoxyglucose reductase, E3: MON40_07580.
CDP-4-dehydro-6-deoxy-D-glucose => CDP-4-dehydro-3,6-dideoxy-D-glucose. CDP-4-dehydro-3,6-dideoxy-D-glucose + NADP+ + H2O <=> CDP-4-dehydro-6-deoxy-D-glucose + NADPH + H+ (R03392, EC 1.17.1.1). Catalysed by CDP-4-dehydro-6-deoxyglucose reductase, E3: MON40_07580.
UDP-N-acetyl-alpha-D-glucosamine => UDP-N-acetyl-2-amino-2-deoxy-D-glucuronate. UDP-N-acetyl-alpha-D-glucosamine + 2 NAD+ + H2O <=> UDP-N-acetyl-2-amino-2-deoxy-D-glucuronate + 2 NADH + 2 H+ (R00421, EC 1.1.1.136). Catalysed by UDP-N-acetyl-D-glucosamine dehydrogenase: MON40_11890.
UDP-N-acetyl-2-amino-2-deoxy-D-glucuronate => UDP-2-acetamido-2-deoxy-alpha-D-ribo-hex-3-uluronate. UDP-N-acetyl-2-amino-2-deoxy-D-glucuronate + NAD+ <=> UDP-2-acetamido-2-deoxy-alpha-D-ribo-hex-3-uluronate + NADH + H+ (R10140, EC 1.1.1.335). Catalysed by UDP-N-acetyl-2-amino-2-deoxyglucuronate dehydrogenase: MON40_05915.
D-Glucose 1-phosphate <=> UDP-glucose. UTP + D-Glucose 1-phosphate <=> Diphosphate + UDP-glucose (R00289, EC 2.7.7.9). Catalysed by UTP--glucose-1-phosphate uridylyltransferase: galU (MON40_05990).
N-Acetyl-alpha-D-glucosamine 1-phosphate => UDP-N-acetyl-alpha-D-glucosamine. UTP + N-Acetyl-alpha-D-glucosamine 1-phosphate <=> Diphosphate + UDP-N-acetyl-alpha-D-glucosamine (R00416, EC 2.7.7.23). Catalysed by bifunctional UDP-N-acetylglucosamine pyrophosphorylase / glucosamine-1-phosphate N-acetyltransferase: glmU (MON40_00085).

The pathway described above: O-Antigen nucleotide sugar biosynthesis - Neisseria macacae
KEGG pathway nmb00541
Class: Metabolism > Glycan biosynthesis and metabolism

## Modules complete in this genome
CMP-KDO biosynthesis, ribulose-5P => CMP-KDO (M00063)
ADP-LDmanHep biosynthesis, sedoheptulose-7P => ADP-LDmanHep (M00064)
dTDP-L-Rha biosynthesis, Glc-1P => dTDP-L-Rha (M00793)
